Cell wall biosynthesis in Aneurinibacillus aneurinilyticus ATCC 12856
Subsystem of AGORA2 Aneurinibacillus aneurinilyticus ATCC 12856, a genome-scale metabolic model of Aneurinibacillus aneurinilyticus ATCC 12856, version 2.01. It holds 63 reactions and 30 genes.

reaction | equation | compartment | EC | gene rule | PMID
R07384 | CMP + 2 H+ + Plasmenylethanolamine <=> 1-Alkenyl-2-acylglycerol + CDP-ethanolamine(1-) | cytosol | - | g.216026.CDS.4878 | -
CDP-glycerol polyglycerophosphate glycerophosphotransferase | N-Acetyl-beta-D-mannosaminyl-1,4-N-acetyl-D- glucosaminyldiphosphoundecaprenol + 45 CDPglycerol <=> 45 CMP + 45 H+ + Prenol-45n teichoic acid | cytosol | - | - | -
D-alanine-polyphosphoribitol ligase | 45 D-alanine + 45 ATP + Prenol-45n teichoic acid => 45 AMP + 45 H2O + 45 Diphosphate + Prenol-45n teichoic acid-alanine substituted | cytosol | - | - | -
Teichoic acid D-alanine substituted export | Peptidoglycan polymer (n-1 subunits) + Prenol-45n teichoic acid-alanine substituted <=> glycerol teichoic acid (n=45), linked, D-ala substituted + Undecaprenyl phosphate | cytosol | - | - | -
UDP-N-acetylglucosamine:undecaprenylphosphate N-acetylglucosamine -1-phosphate transferase | UDP-N-acetyl-alpha-D-glucosamine(2-) + Undecaprenyl phosphate => UMP + Undecaprenyl diphospho N-acetyl-glucosamine | cytosol | 2.7.8.33 | g.216026.CDS.4042 | -
Minor teichoic acid synthesis (n=30) | H2O + 30 UDP-N-acetyl-D-galactosamine(2-) + 30 UDPglucose <=> minor teichoic acid (acetylgalactosamine glucose phosphate, n=30) + 30 UDP + 30 UMP | cytosol | - | - | -
phospho-N-acetylmuramoyl-pentapeptide-transferase (gamma-glutamate) | UDP-N-acetylmuramoyl-L-alanyl-gamma-D-glutamyl-L-lysyl-D-alanyl-D-alanine + Undecaprenyl phosphate => Undecaprenyl-diphospho-N-acetylmuramoyl-L-alanyl-gamma-D-glutamyl-L-lysyl-D-alanyl-D-alanine + UMP | cytosol | 2.7.8.13 | g.216026.CDS.4878 | -
UDP-N-acetylglucosamine-N-acetylmuramyl-(pentapeptide)pyrophosphoryl-undecaprenol N-acetylglucosamine transferase | Undecaprenyl-diphospho-N-acetylmuramoyl-L-alanyl-gamma-D-glutamyl-L-lysyl-D-alanyl-D-alanine + UDP-N-acetyl-alpha-D-glucosamine(2-) => H+ + Undecaprenyl-diphospho-N-acetylmuramoyl-(N-acetylglucosamine)-L-alanyl-gamma-D-glutamyl-L-lysyl-D-alanyl-D-alanine + UDP | cytosol | 2.4.1.227 | g.216026.CDS.4254 | -
glutamine synthetase (uaaGgla) | ATP + Ammonium + Undecaprenyl-diphospho-N-acetylmuramoyl-(N-acetylglucosamine)-L-alanyl-gamma-D-glutamyl-L-lysyl-D-alanyl-D-alanine => ADP + H+ + phosphate + Undecaprenyl-diphospho-N-acetylmuramoyl-(N-acetylglucosamine)-L-alanyl-D-isoglutaminyl-L-lysyl-D-alanyl-D-alanine | cytosol | 6.3.1.2 | g.216026.CDS.3317 or g.216026.CDS.432 | -
phospho-N-acetylmuramoyl-pentapeptide-transferase (meso-2,6-diaminopimelate) | Undecaprenyl phosphate + UDP-N-acetylmuramoyl-L-alanyl-D-glutamyl-meso-2,6-diaminopimeloyl-D-alanyl-D-alanine => Undecaprenyl-diphospho-N-acetylmuramoyl-L-alanyl-D-glutamyl-meso-2,6-diaminopimeloyl-D-alanyl-D-alanine + UMP | cytosol | 2.7.8.13 | g.216026.CDS.4878 | -
UDP-N-acetylglucosamine-N-acetylmuramyl-(pentapeptide)pyrophosphoryl-undecaprenol N-acetylglucosamine transferase | UDP-N-acetyl-alpha-D-glucosamine(2-) + Undecaprenyl-diphospho-N-acetylmuramoyl-L-alanyl-D-glutamyl-meso-2,6-diaminopimeloyl-D-alanyl-D-alanine => H+ + Undecaprenyl-diphospho-N-acetylmuramoyl-(N-acetylglucosamine)-L-ala-D-glu-meso-2,6-diaminopimeloyl-D-ala-D-ala + UDP | cytosol | 2.4.1.227 | g.216026.CDS.4254 | -
glutamine synthetase (uaagmda) | ATP + Ammonium + Undecaprenyl-diphospho-N-acetylmuramoyl-(N-acetylglucosamine)-L-ala-D-glu-meso-2,6-diaminopimeloyl-D-ala-D-ala => ADP + H+ + phosphate + Undecaprenyl-diphospho-N-acetylmuramoyl-(N-acetylglucosamine)-L-alanyl-D-glutaminyl-meso-2,6-diaminopimeloyl-D-alanyl-D-alanine | cytosol | 6.3.1.2 | g.216026.CDS.432 or g.216026.CDS.3317 | -
Peptidoglycan subunit synthesis | Peptidoglycan polymer (n-1 subunits) + H+ + Undecaprenyl-diphospho-N-acetylmuramoyl-(N-acetylglucosamine)-L-ala-D-glu-meso-2,6-diaminopimeloyl-D-ala-D-ala => Peptidoglycan polymer (n subunits) + CO2 + Undecaprenyl diphosphate | cytosol | - | g.216026.CDS.1591 or g.216026.CDS.4279 or g.216026.CDS.3342 or g.216026.CDS.3276 | -
undecaprenyl-diphosphatase | H2O + Undecaprenyl diphosphate => H+ + phosphate + Undecaprenyl phosphate | cytosol | 3.6.1.27 | g.216026.CDS.3626 or g.216026.CDS.4828 | -
Teichoic acid glucose substituted export | Peptidoglycan polymer (n-1 subunits) + Prenol-45n teichoic acid-glucose substituted <=> glycerol teichoic acid (n=45), linked, glucose substituted + Undecaprenyl phosphate | cytosol | - | - | -
Teichoic acid unsubstituted export | Peptidoglycan polymer (n-1 subunits) + Prenol-45n teichoic acid <=> glycerol teichoic acid (n=45), linked, unsubstituted + Undecaprenyl phosphate | cytosol | - | - | -
Polyglycerol-phosphate alpha-glucosyltransferase | Prenol-45n teichoic acid + 45 UDPglucose <=> 45 H+ + Prenol-45n teichoic acid-glucose substituted + 45 UDP | cytosol | - | - | -
Ethanolamine ammonia-lyase | Ethanolamine => Acetaldehyde + Ammonium | cytosol | 4.3.1.7 | (g.216026.CDS.5416 or g.216026.CDS.5254) or (g.216026.CDS.5111 or g.216026.CDS.5337) or g.216026.CDS.2441 | -
glucosamine-1-phosphate N-acetyltransferase | Acetyl-CoA + D-Glucosamine 1-phosphate => N-Acetyl-D-glucosamine 1-phosphate + CoA + H+ | cytosol | 2.3.1.157 | g.216026.CDS.2186 and g.216026.CDS.2186 | -
glutamine synthetase (uaaAgld) | ATP + Ammonium + Undecaprenyl-diphospho-N-acetylmuramoyl-(N-acetylglucosamine)-L-alanyl-D-glutamyl-L-lysyl-D-alanyl-D-alanine => ADP + H+ + phosphate + Undecaprenyl-diphospho-N-acetylmuramoyl-(N-acetylglucosamine)-L-alanyl-D-glutaminyl-L-lysyl-D-alanyl-D-alanine | cytosol | 6.3.1.2 | g.216026.CDS.432 or g.216026.CDS.3317 | -
Hexadecanoyl(palmitoyl)-glycerol-3-phosphate O-acyltransferase | Glycerol 3-phosphate + fa6coa,Iso-C16:0 CoA Isohexadecanoyl-CoA <=> 1-hexadecanoyl-sn-glycerol 3-phosphate + CoA | cytosol | - | g.216026.CDS.1882 and (g.216026.CDS.2861 or g.216026.CDS.2969) | -
isoheptadecanoyl-UDP-glucosyltransferase (monoglucosyl) | 1,2-Diisoheptadecanoyl-sn-glycerol + UDPglucose <=> H+ + Monoglucosyl-1,2 diisoheptadecanoylglycerol + UDP | cytosol | - | g.216026.CDS.2940 | -
isoheptadecanoyl-UDP-glucosyltransferase (diglucosyl) | Monoglucosyl-1,2 diisoheptadecanoylglycerol + UDPglucose <=> Diglucosyl-1,2 diisoheptadecanoylglycerol + H+ + UDP | cytosol | - | g.216026.CDS.2940 | -
isoheptadecanoyl-lipoteichoic acid synthesis (n=24), linked, unsubstituted | 24 CDPglycerol + Diglucosyl-1,2 diisoheptadecanoylglycerol <=> 24 CMP + 24 H+ + Isoheptadecanoyllipoteichoic acid (n=24), linked, unsubstituted | cytosol | 2.7.8.12 | - | -
Isoheptadecanoyl-lipoteichoic acid synthesis n=24 linked glucose substituted | Isoheptadecanoyllipoteichoic acid (n=24), linked, unsubstituted + 24 UDPglucose <=> 24 H+ + Isoheptadecanoyllipoteichoic acid (n=24), linked, glucose substituted + 24 UDP | cytosol | - | - | -
Isoheptadecanoyl-lipoteichoic acid synthesis n=24 unlinked D-alanine substituted | 24 D-alanine + 24 ATP + Isoheptadecanoyllipoteichoic acid (n=24), linked, unsubstituted => 24 AMP + 24 H2O + Isoheptadecanoyllipoteichoic acid (n=24), linked, D-alanine substituted + 24 Diphosphate | cytosol | - | - | -
isoheptadecanoyl-lipoteichoic acid synthesis (n=24), linked, N-acetylglucosamine substituted | Isoheptadecanoyllipoteichoic acid (n=24), linked, unsubstituted + 24 UDP-N-acetyl-alpha-D-glucosamine(2-) <=> 24 H+ + Isoheptadecanoyllipoteichoic acid (n=24), linked, N-acetyl-D-glucosamine + 24 UDP | cytosol | 2.7.8.- | g.216026.CDS.4042 | -
isopentadecanoyl-UDP-glucosyltransferase (monoglucosyl) | 1,2-Diisopentadecanoyl-sn-glycerol + UDPglucose <=> H+ + Monoglucosyl-1,2 diisopentadecanoylglycerol + UDP | cytosol | - | g.216026.CDS.2940 | -
isopentadecanoyl-UDP-glucosyltransferase (diglucosyl) | Monoglucosyl-1,2 diisopentadecanoylglycerol + UDPglucose <=> Diglucosyl-1,2 diisopentadecanoylglycerol + H+ + UDP | cytosol | - | g.216026.CDS.2940 | -
isotetradecanoyl-UDP-glucosyltransferase (monoglucosyl) | 1,2-Diisotetradecanoyl-sn-glycerol + UDPglucose <=> H+ + Monoglucosyl-1,2 diisotetradecanoylglycerol + UDP | cytosol | - | g.216026.CDS.2940 | -
isotetradecanoyl-UDP-glucosyltransferase (diglucosyl) | Monoglucosyl-1,2 diisotetradecanoylglycerol + UDPglucose <=> Diglucosyl-1,2 diisotetradecanoylglycerol + H+ + UDP | cytosol | - | g.216026.CDS.2940 | -
isohexadecanoyl-UDP-glucosyltransferase (monoglucosyl) | 1,2-Diisohexadecanoyl-sn-glycerol + UDPglucose <=> H+ + Monoglucosyl-1,2 diisohexadecanoylglycerol + UDP | cytosol | - | g.216026.CDS.2940 | -
isohexadecanoyl-UDP-glucosyltransferase (diglucosyl) | Monoglucosyl-1,2 diisohexadecanoylglycerol + UDPglucose <=> Diglucosyl-1,2 diisohexadecanoylglycerol + H+ + UDP | cytosol | - | g.216026.CDS.2940 | -
Myristoyl-UDP-glucosyltransferase monoglucosyl | 1,2-Diacyl-sn-glycerol (ditetradecanoyl, n-C14:0) + UDPglucose <=> H+ + Monoglucosyl-1,2 dimyristoylglycerol + UDP | cytosol | - | g.216026.CDS.2940 | -
Myristoyl-UDP-glucosyltransferase diglucosyl | Monoglucosyl-1,2 dimyristoylglycerol + UDPglucose <=> Diglucosyl-1,2 dimyristoylglycerol + H+ + UDP | cytosol | - | g.216026.CDS.2940 | -
phosphoglucosamine mutase | D-Glucosamine 1-phosphate <=> D-Glucosamine 6-phosphate | cytosol | 5.4.2.10 | g.216026.CDS.4888 | -
Palmitoyl-UDP-glucosyltransferase monoglucosyl | 1,2-Diacyl-sn-glycerol (dihexadecanoyl, n-C16:0) + UDPglucose <=> H+ + Monoglucosyl-1,2 dipalmitoylglycerol + UDP | cytosol | - | g.216026.CDS.2940 | -
Palmitoyl-UDP-glucosyltransferase diglucosyl | Monoglucosyl-1,2 dipalmitoylglycerol + UDPglucose <=> Diglucosyl-1,2 dipalmitoylglycerol + H+ + UDP | cytosol | - | g.216026.CDS.2940 | -
Stearoyl-glycerol-3-phosphate O-acyltransferase | Glycerol 3-phosphate + Stearoyl-CoA (n-C18:0CoA) => 1-octadecanoyl-sn-glycerol 3-phosphate + CoA | cytosol | - | g.216026.CDS.1882 and (g.216026.CDS.2861 or g.216026.CDS.2969) | -
Stearoyl-UDP-glucosyltransferase monoglucosyl | 1,2-Diacyl-sn-glycerol (dioctadecanoyl, n-C18:0) + UDPglucose => H+ + Monoglucosyl-1,2 distearoylglycerol + UDP | cytosol | - | g.216026.CDS.2940 | -
Stearoyl-UDP-glucosyltransferase diglucosyl | Monoglucosyl-1,2 distearoylglycerol + UDPglucose => Diglucosyl-1,2 distearoylglycerol + H+ + UDP | cytosol | - | g.216026.CDS.2940 | -
stearoyl-lipoteichoic acid synthesis (n=24), linked, unsubstituted | 24 CDPglycerol + Diglucosyl-1,2 distearoylglycerol <=> 24 CMP + 24 H+ + Stearoyllipoteichoic acid (n=24), linked, unsubstituted | cytosol | 2.7.8.12 | - | -
Stearoyl-lipoteichoic acsd synthesis n=24 linked glucose substituted | Stearoyllipoteichoic acid (n=24), linked, unsubstituted + 24 UDPglucose <=> 24 H+ + Stearoyllipoteichoic acid (n=24), linked, glucose substituted + 24 UDP | cytosol | - | - | -
Stearoyl-lipoteichoic acid synthesis n=24 unlinked D-alanine substituted | 24 D-alanine + 24 ATP + Stearoyllipoteichoic acid (n=24), linked, unsubstituted => 24 AMP + 24 H2O + 24 Diphosphate + Stearoyllipoteichoic acid (n=24), linked, D-alanine substituted | cytosol | - | - | -
stearoyl-lipoteichoic acid synthesis (n=24), linked, N-acetylglucosamine substituted | Stearoyllipoteichoic acid (n=24), linked, unsubstituted + 24 UDP-N-acetyl-alpha-D-glucosamine(2-) <=> 24 H+ + Stearoyllipoteichoic acid (n=24), linked, N-acetyl-D-glucosamine + 24 UDP | cytosol | 2.7.8.- | g.216026.CDS.4042 | -
Tetradecanoyl-CoA(myristoyl)-glycerol-3-phosphate O-acyltransferase | Glycerol 3-phosphate + Tetradecanoyl-CoA (n-C14:0CoA) <=> 1-tetradecanoyl-sn-glycerol 3-phosphate + CoA | cytosol | - | g.216026.CDS.1882 and (g.216026.CDS.2861 or g.216026.CDS.2969) | -
anteisoheptadecanoyl-lipoteichoic acid synthesis (n=24), linked, unsubstituted | 24 CDPglycerol + Diglucosyl-1,2 dianteisoheptadecanoylglycerol <=> Anteisoheptadecanoyllipoteichoic acid (n=24), linked, unsubstituted + 24 CMP + 24 H+ | cytosol | 2.7.8.12 | - | -
Anteisoheptadecanoyl-lipoteichoic acid synthesis n=24 linked glucose substituted | Anteisoheptadecanoyllipoteichoic acid (n=24), linked, unsubstituted + 24 UDPglucose <=> Anteisoheptadecanoyllipoteichoic acid (n=24), linked, glucose substituted + 24 H+ + 24 UDP | cytosol | - | - | -
Anteisoheptadecanoyl-lipoteichoic acid synthesis n=24 unlinked D-alanine substituted | Anteisoheptadecanoyllipoteichoic acid (n=24), linked, unsubstituted + 24 D-alanine + 24 ATP => Anteisoheptadecanoyllipoteichoic acid (n=24), linked, D-alanine substituted + 24 AMP + 24 H2O + 24 Diphosphate | cytosol | - | - | -
anteisoheptadecanoyl-lipoteichoic acid synthesis (n=24), linked, N-acetylglucosamine substituted | Anteisoheptadecanoyllipoteichoic acid (n=24), linked, unsubstituted + 24 UDP-N-acetyl-alpha-D-glucosamine(2-) <=> Anteisoheptadecanoyllipoteichoic acid (n=24), linked, N-acetyl-D-glucosamine + 24 H+ + 24 UDP | cytosol | 2.7.8.- | g.216026.CDS.4042 | -
myristoyl-lipoteichoic acid synthesis (n=24), linked, N-acetylglucosamine substituted | Myristoyllipoteichoic acid (n=24), linked, unsubstituted + 24 UDP-N-acetyl-alpha-D-glucosamine(2-) <=> 24 H+ + Myristoyllipoteichoic acid (n=24), linked, N-acetyl-D-glucosamine + 24 UDP | cytosol | 2.7.8.- | g.216026.CDS.4042 | -
palmitoyl-lipoteichoic acid synthesis (n=24), linked, N-acetylglucosamine substituted | Palmitoyllipoteichoic acid (n=24), linked, unsubstituted + 24 UDP-N-acetyl-alpha-D-glucosamine(2-) <=> 24 H+ + Palmitoyllipoteichoic acid (n=24), linked, N-acetyl-D-glucosamine + 24 UDP | cytosol | 2.7.8.- | g.216026.CDS.4042 | -
anteisopentadecanoyl-lipoteichoic acid synthesis (n=24), linked, N-acetylglucosamine substituted | Anteisopentadecanoyllipoteichoic acid (n=24), linked, unsubstituted + 24 UDP-N-acetyl-alpha-D-glucosamine(2-) <=> Anteisopentadecanoyllipoteichoic acid (n=24), linked, N-acetyl-D-glucosamine + 24 H+ + 24 UDP | cytosol | 2.7.8.- | g.216026.CDS.4042 | -
isotetradecanoyl-lipoteichoic acid synthesis (n=24), linked, N-acetylglucosamine substituted | Isotetradecanoyllipoteichoic acid (n=24), linked, unsubstituted + 24 UDP-N-acetyl-alpha-D-glucosamine(2-) <=> 24 H+ + Isotetradecanoyllipoteichoic acid (n=24), linked, N-acetyl-D-glucosamine + 24 UDP | cytosol | 2.7.8.- | g.216026.CDS.4042 | -
isopentadecanoyl-lipoteichoic acid synthesis (n=24), linked, N-acetylglucosamine substituted | Isopentadecanoyllipoteichoic acid (n=24), linked, unsubstituted + 24 UDP-N-acetyl-alpha-D-glucosamine(2-) <=> 24 H+ + Isopentadecanoyllipoteichoic acid (n=24), linked, N-acetyl-D-glucosamine + 24 UDP | cytosol | 2.7.8.- | g.216026.CDS.4042 | -
isohexadecanoyl-lipoteichoic acid synthesis (n=24), linked, N-acetylglucosamine substituted | Isohexadecanoyllipoteichoic acid (n=24), linked, unsubstituted + 24 UDP-N-acetyl-alpha-D-glucosamine(2-) <=> 24 H+ + Isohexadecanoyllipoteichoic acid (n=24), linked, N-acetyl-D-glucosamine + 24 UDP | cytosol | 2.7.8.- | g.216026.CDS.4042 | -
UDP-N-acetylenolpyruvoylglucosamine reductase | H+ + NADPH + UDP-N-acetyl-3-O-(1-carboxyvinyl)-D-glucosamine => NADP+ + UDP-N-acetylmuramate | cytosol | 1.1.1.158 | g.216026.CDS.4376 | -
UDP-N-acetylmuramoyl-L-alanine synthetase | L-alanine + ATP + UDP-N-acetylmuramate => ADP + H+ + phosphate + UDP-N-acetylmuramoyl-L-alanine | cytosol | 6.3.2.8 | g.216026.CDS.396 | -
UDP-N-acetylmuramoyl-L-alanyl-D-glutamate synthetase | ATP + D-Glutamate + UDP-N-acetylmuramoyl-L-alanine => ADP + H+ + phosphate + UDP-N-acetylmuramoyl-L-alanyl-D-glutamate | cytosol | 6.3.2.9 | g.216026.CDS.4759 | -
UDP-N-acetylmuramoyl-L-alanyl-D-glutamyl-meso-2,6-diaminopimelate synthetase | meso-2,6-Diaminoheptanedioate + ATP + UDP-N-acetylmuramoyl-L-alanyl-D-glutamate => ADP + H+ + phosphate + UDP-N-acetylmuramoyl-L-alanyl-D-gamma-glutamyl-meso-2,6-diaminopimelate | cytosol | 6.3.2.13 | g.216026.CDS.4564 | -
UDP-N-acetylmuramoyl-L-alanyl-D-glutamyl-meso-2,6-diaminopimeloyl-D-alanyl-D-alanine synthetase | D-Alanyl-D-alanine + ATP + UDP-N-acetylmuramoyl-L-alanyl-D-gamma-glutamyl-meso-2,6-diaminopimelate => ADP + H+ + phosphate + UDP-N-acetylmuramoyl-L-alanyl-D-glutamyl-meso-2,6-diaminopimeloyl-D-alanyl-D-alanine | cytosol | 6.3.2.15 | g.216026.CDS.1078 or g.216026.CDS.3416 or g.216026.CDS.2070 | -
Undecaprenyl diphosphate synthase | Farnesyl diphosphate + 8 Isopentenyl diphosphate => 8 Diphosphate + Undecaprenyl diphosphate | cytosol | 2.5.1.31 | - | -
URFGTT | 2-Octaprenyl-6-methoxy-1,4-benzoquinone + S-Adenosyl-L-methionine => 2-Octaprenyl-3-methyl-6-methoxy-1,4-benzoquinone + S-Adenosyl-L-homocysteine + H+ | cytosol | 2.1.1.- | g.216026.CDS.3737 | -

Genes: g.216026.CDS.4042, g.216026.CDS.4878, g.216026.CDS.5416, g.216026.CDS.5254, g.216026.CDS.5111, g.216026.CDS.5337, g.216026.CDS.2441, g.216026.CDS.2186, g.216026.CDS.432, g.216026.CDS.3317, g.216026.CDS.1882, g.216026.CDS.2861, g.216026.CDS.2969, g.216026.CDS.2940, g.216026.CDS.1591, g.216026.CDS.4279, g.216026.CDS.3342, g.216026.CDS.3276, g.216026.CDS.4888, g.216026.CDS.4564, g.216026.CDS.4254, g.216026.CDS.4759, g.216026.CDS.396, g.216026.CDS.4376, g.216026.CDS.3626, g.216026.CDS.4828, g.216026.CDS.1078, g.216026.CDS.3416, g.216026.CDS.2070, g.216026.CDS.3737